Glycine and Serine Metabolism in Spiroplasma citri R8 A2
Subsystem of EMBL GEMs Spiroplasma citri R8 A2, a genome-scale metabolic model of Spiroplasma citri R8 A2. It holds 4 reactions and 3 genes.
The model file names no subsystems; reactions are grouped by the subsystem or pathway that their identifiers have in BiGG, VMH, KEGG or MetaCyc, so a group may be only a fragment of its pathway.

reaction | equation | compartment | EC | gene rule | PMID
DSERDHr: D-serine dehydrogenase | Nicotinamide adenine dinucleotide phosphate + D-Serine <=> 2-Aminomalonate semialdehyde + H+ + Nicotinamide adenine dinucleotide phosphate - reduced | cytosol | - | SCITRI_RS04440 | -
LSERDHr: L-serine dehydrogenase | Nicotinamide adenine dinucleotide phosphate + L-Serine <=> 2-Aminomalonate semialdehyde + H+ + Nicotinamide adenine dinucleotide phosphate - reduced | cytosol | 1.1.1.276 | SCITRI_RS04440 | -
GHMT2r: Glycine hydroxymethyltransferase, reversible | L-Serine + 5,6,7,8-Tetrahydrofolate <=> Glycine + H2O + 5,10-Methylenetetrahydrofolate | cytosol | 2.1.2.1 | glyA | -
SERD_L: L-serine deaminase | L-Serine => Ammonium + Pyruvate | cytosol | 4.3.1.19 | WP_084566875.1 | -

Genes: SCITRI_RS04440, glyA, WP_084566875.1